# Glyoxylate and dicarboxylate metabolism - Rhodophyticola porphyridii
KEGG pathway rpoh00630
Organism: Rhodophyticola porphyridii (Prokaryotes > Bacteria > Alphaproteobacteria > Rhodophyticola)
The steps and any description are KEGG's general ones. This genome's genes are matched to them by orthology.
Only part of this genome's gene assignments is listed here.
Class: Metabolism > Carbohydrate metabolism

## Reactions
Propanoyl-CoA => (S)-Methylmalonyl-CoA. ATP + Propanoyl-CoA + HCO3- <=> ADP + Orthophosphate + (S)-Methylmalonyl-CoA (R01859, EC 6.4.1.3). Catalysed by propionyl-CoA carboxylase alpha subunit: ABWH90_11385.
(R)-Methylmalonyl-CoA <=> Succinyl-CoA (R00833, EC 5.4.99.2). Catalysed by methylmalonyl-CoA mutase: scpA (ABWH90_11365).
2-Phosphoglycolate => Glycolate. 2-Phosphoglycolate + H2O <=> Glycolate + Orthophosphate (R01334, EC 3.1.3.18). Catalysed by phosphoglycolate phosphatase: ABWH90_03690.
Glycolate + Oxygen <=> Glyoxylate + Hydrogen peroxide (R00475, EC 1.1.3.15). Catalysed by glycolate dehydrogenase iron-sulfur subunit: glcF (ABWH90_12765).
Glyoxylate + L-Glutamate => 2-Oxoglutarate + Glycine. Glycine + 2-Oxoglutarate <=> Glyoxylate + L-Glutamate (R00372, EC 2.6.1.44). Catalysed by alanine-glyoxylate transaminase / serine-glyoxylate transaminase / serine-pyruvate transaminase: ABWH90_06755, ABWH90_11720.
Glyoxylate => Glycine. L-Alanine + Glyoxylate <=> Pyruvate + Glycine (R00369, EC 2.6.1.44). Catalysed by alanine-glyoxylate transaminase / serine-glyoxylate transaminase / serine-pyruvate transaminase: ABWH90_06755, ABWH90_11720.
Glycine => L-Serine. 5,10-Methylenetetrahydrofolate + Glycine + H2O <=> Tetrahydrofolate + L-Serine (R00945, EC 2.1.2.1). Catalysed by glycine hydroxymethyltransferase: glyA (ABWH90_10740).
L-Serine + Glyoxylate <=> Hydroxypyruvate + Glycine (R00588, EC 2.6.1.45). Catalysed by alanine-glyoxylate transaminase / serine-glyoxylate transaminase / serine-pyruvate transaminase: ABWH90_06755, ABWH90_11720.
Glycine => Ammonia. Glycine + Tetrahydrofolate + NAD+ <=> 5,10-Methylenetetrahydrofolate + Ammonia + CO2 + NADH + H+ (R01221, EC 1.4.1.27). Catalysed by glycine cleavage system P protein (glycine dehydrogenase): gcvP (ABWH90_13825); dihydrolipoyl dehydrogenase: lpdA (ABWH90_05500), lpdA (ABWH90_12845); glycine cleavage system T protein (aminomethyltransferase): gcvT (ABWH90_13835); glycine cleavage system H protein: gcvH (ABWH90_13830).
Acetyl-CoA + Oxaloacetate <=> Citrate. Citrate + CoA <=> Acetyl-CoA + H2O + Oxaloacetate (R00351, EC 2.3.3.1). Catalysed by citrate synthase: gltA (ABWH90_09180).
(S)-Malate <=> Oxaloacetate. (S)-Malate + NAD+ <=> Oxaloacetate + NADH + H+ (R00342, EC 1.1.1.37). Catalysed by malate dehydrogenase: mdh (ABWH90_12895).
L-Aspartate + Glyoxylate => Glycine + Oxaloacetate. Glycine + Oxaloacetate <=> Glyoxylate + L-Aspartate (R00373, EC 2.6.1.35). Catalysed by glycine---oxaloacetate transaminase: bhcA (ABWH90_03490).
Formate <=> CO2. Formate + NAD+ <=> H+ + CO2 + NADH (R00519, EC 1.17.1.9). Catalysed by formate dehydrogenase iron-sulfur subunit: fdh3B (ABWH90_08165); formate dehydrogenase beta subunit: ABWH90_03345.
Glycolate => Glyoxylate. Glycolate + Acceptor <=> Glyoxylate + Reduced acceptor (R00476, EC 1.1.99.14). Catalysed by glycolate dehydrogenase iron-sulfur subunit: glcF.
Acetate => Acetyl-CoA. ATP + Acetate + CoA <=> AMP + Diphosphate + Acetyl-CoA (R00235, EC 6.2.1.1). Catalysed by acetyl-CoA synthetase: acs (ABWH90_14335).
4-Hydroxy-2-oxoglutarate <=> Pyruvate + Glyoxylate (R00470, EC 4.1.3.42). Catalysed by 2-dehydro-3-deoxyphosphogluconate aldolase / (4S)-4-hydroxy-2-oxoglutarate aldolase: eda (ABWH90_08670).
N-Formylderivatives => Formate. N-Formyl-L-glutamate + H2O <=> Formate + L-Glutamate (R00525, EC 3.5.1.68). Catalysed by N-formylglutamate deformylase: hutG (ABWH90_01825).

## Modules complete in this genome
Ethylmalonyl pathway (M00373)
Glycine cleavage system (M00621)
